Pentose phosphate pathway in Heliobacterium modesticaldum Ice1 Ice1 ATCC 51547
Subsystem of EMBL GEMs Heliobacterium modesticaldum Ice1 Ice1 ATCC 51547, a genome-scale metabolic model of Heliobacterium modesticaldum Ice1 Ice1 ATCC 51547. It holds 6 reactions and 6 genes.
The model file names no subsystems; reactions are grouped by the subsystem or pathway that their identifiers have in BiGG, VMH, KEGG or MetaCyc, so a group may be only a fragment of its pathway.

1. Sedoheptulose 1,7-bisphosphate D-glyceraldehyde-3-phosphate-lyase, EC 4.1.2.13
   Sedoheptulose 1,7-bisphosphate <=> Dihydroxyacetone phosphate + D-Erythrose 4-phosphate  (cytosol)
   Genes: WP_012282027.1

2. Transaldolase, EC 2.2.1.2
   Glyceraldehyde 3-phosphate + Sedoheptulose 7-phosphate <=> D-Erythrose 4-phosphate + D-Fructose 6-phosphate  (cytosol)
   Genes: WP_012282026.1

3. Transketolase, EC 2.2.1.1
   D-Erythrose 4-phosphate + D-Xylulose 5-phosphate <=> D-Fructose 6-phosphate + Glyceraldehyde 3-phosphate  (cytosol)
   Genes: WP_012281843.1 and WP_041313211.1

4. Transketolase, EC 2.2.1.1
   Alpha-D-Ribose 5-phosphate + D-Xylulose 5-phosphate <=> Glyceraldehyde 3-phosphate + Sedoheptulose 7-phosphate  (cytosol)
   Genes: WP_012281843.1 and WP_041313211.1

5. Glucose 6 phosphate isomerase, EC 5.3.1.9
   D-Glucose 6-phosphate <=> Beta D glucose 6 phosphate  (cytosol)
   Genes: WP_012281811.1

6. Ribulose 5-phosphate 3-epimerase, EC 5.1.3.1
   D-Ribulose 5-phosphate <=> D-Xylulose 5-phosphate  (cytosol)
   Genes: WP_012283196.1